# Dioxin degradation - Acinetobacter towneri
KEGG pathway atg00621
Organism: Acinetobacter towneri (Prokaryotes > Bacteria > other Gammaproteobacteria > Acinetobacter)
The steps and any description are KEGG's general ones. This genome's genes are matched to them by orthology.
Class: Metabolism > Xenobiotics biodegradation and metabolism

Reactions:
* 2-Hydroxy-2,4-pentadienoate => 4-Hydroxy-2-oxopentanoate. 2-Hydroxy-2,4-pentadienoate + H2O <=> 4-Hydroxy-2-oxopentanoate (R02601, EC 4.2.1.80). Catalysed by 2-keto-4-pentenoate hydratase: J4G44_04380.
* 4-Hydroxy-2-oxopentanoate => Pyruvate + Acetaldehyde. Acetaldehyde + Pyruvate <=> 4-Hydroxy-2-oxopentanoate (R00750, EC 4.1.3.39). Catalysed by 4-hydroxy-2-oxovalerate/4-hydroxy-2-oxohexanoate aldolase: dmpG (J4G44_04390).
* Acetaldehyde => Acetyl-CoA. Acetaldehyde + CoA + NAD+ <=> Acetyl-CoA + NADH + H+ (R00228, EC 1.2.1.10). Catalysed by acetaldehyde/propanal dehydrogenase: J4G44_04385.
